# Protein homeostasis > proteolysis > cysteine-type peptidase activities > C1-class protease (Papain)

Organism: Erigeron canadensis
Source: MapMan bin assignment (PLAZA 5.0)

Genes assigned to this bin (21):
- ECA246G3489
- ECA246G4450
- ECA232G4757
- ECA236G2665
- ECA236G0741
- ECA234G2056
- ECA233G1755
- ECA236G4826
- ECA236G0838
- ECA232G3108
- ECA246G1614
- ECA240G1668
- ECA232G0440
- ECA240G0283
- ECA247G3225
- ECA246G0858
- ECA236G1606
- ECA232G4579
- ECA246G1392
- ECA236G2969
- ECA236G3850

Identifier: 19.4.1.1
Parent bin: Protein homeostasis > proteolysis > cysteine-type peptidase activities
